D-erythroascorbate biosynthesis in Williopsis jadinii

Class: Cofactor biosynthesis. Proteins placed by automatic annotation (unreviewed entries).

Sub-pathway: dehydro-D-arabinono-1,4-lactone from D-arabinose
Step 2 of 2: D-arabinono-1,4-lactone oxidase (EC 1.1.3.37). Genes: CYBJADRAFT_154238 (A0A1E4RWQ8)
  D-arabinono-1,4-lactone + O2 = dehydro-D-arabinono-1,4-lactone + H2O2 + H(+) [RHEA:23756]
